# Secondary metabolism > phenolics > p-coumaroyl-CoA biosynthesis > phenylalanine ammonia lyase activity

Organism: Marchantia polymorpha
Source: MapMan bin assignment (PLAZA 5.0)

Secondary metabolism > phenolics > p-coumaroyl-CoA biosynthesis > phenylalanine ammonia lyase activity > phenylalanine ammonia lyase (PAL) (11):
Mapoly0009s0173, Mapoly0070s0061, Mapoly0014s0211, Mapoly0044s0114, Mapoly0070s0068, Mapoly0070s0066, Mapoly0070s0065, Mapoly0005s0086, Mapoly0132s0049, Mapoly0005s0089, Mapoly0070s0071

Secondary metabolism > phenolics > p-coumaroyl-CoA biosynthesis > phenylalanine ammonia lyase activity > substrate adaptor of regulatory SCF ubiquitin ligase (KFB-PAL) (1):
- Mapoly0016s0093

Secondary metabolism > phenolics > p-coumaroyl-CoA biosynthesis > phenylalanine ammonia lyase activity > substrate adaptor of regulatory SCF ubiquitin ligase (SAGL1) (1):
Mapoly0006s0289

Identifier: 9.2.1.1
Parent bin: Secondary metabolism > phenolics > p-coumaroyl-CoA biosynthesis
Child terms with annotated genes: Secondary metabolism > phenolics > p-coumaroyl-CoA biosynthesis > phenylalanine ammonia lyase activity > phenylalanine ammonia lyase (PAL) (11); Secondary metabolism > phenolics > p-coumaroyl-CoA biosynthesis > phenylalanine ammonia lyase activity > substrate adaptor of regulatory SCF ubiquitin ligase (KFB-PAL) (1); Secondary metabolism > phenolics > p-coumaroyl-CoA biosynthesis > phenylalanine ammonia lyase activity > substrate adaptor of regulatory SCF ubiquitin ligase (SAGL1) (1)
